L-leucine biosynthesis in Mucilaginibacter pineti

Class: Amino-acid biosynthesis. Proteins placed by automatic annotation (unreviewed entries).

Sub-pathway: L-leucine from 3-methyl-2-oxobutanoate
Step 2 of 4: 3-isopropylmalate dehydratase (EC 4.2.1.33). Genes: leuC (SAMN05216464_12117, A0A1G7MB81), SAMN05216464_12119 (A0A1G7MD64)
  (2R,3S)-3-isopropylmalate = (2S)-2-isopropylmalate [RHEA:32287]
Step 3 of 4: 3-isopropylmalate dehydrogenase (EC 1.1.1.85). Genes: leuB (SAMN05216464_12120, A0A1G7MBJ2)
  (2R,3S)-3-isopropylmalate + NAD(+) = 4-methyl-2-oxopentanoate + CO2 + NADH [RHEA:32271]
Step 4 of 4: branched-chain-amino-acid transaminase (EC 2.6.1.42). Genes: SAMN05216464_11615 (A0A1G7K6V7)
  L-valine + 2-oxoglutarate = 3-methyl-2-oxobutanoate + L-glutamate [RHEA:24813]
  L-leucine + 2-oxoglutarate = 4-methyl-2-oxopentanoate + L-glutamate [RHEA:18321]
  L-isoleucine + 2-oxoglutarate = (S)-3-methyl-2-oxopentanoate + L-glutamate [RHEA:24801]
